# Histidine metabolism - Eikenella exigua
KEGG pathway eex00340
Organism: Eikenella exigua (Prokaryotes > Bacteria > Betaproteobacteria > Eikenella)
Derived from the reference map by orthology, which does not show that the pathway is active here.
Class: Metabolism > Amino acid metabolism

## Reactions
  L-Histidinol phosphate => L-Histidinol. L-Histidinol phosphate + H2O <=> L-Histidinol + Orthophosphate (R03013, EC 3.1.3.15). Catalysed by histidinol-phosphatase: EZJ17_05055.
  L-Glutamate + L-Cysteine => gamma-L-Glutamyl-L-cysteine. ATP + L-Glutamate + L-Cysteine <=> ADP + Orthophosphate + gamma-L-Glutamyl-L-cysteine (R00894, EC 6.3.2.2). Catalysed by glutamate---cysteine ligase: gshA (EZJ17_01460).
  Imidazole-4-acetaldehyde => Imidazole-4-acetate. Imidazole-4-acetaldehyde + NAD+ + H2O <=> Imidazole-4-acetate + NADH + H+ (R04065, EC 1.2.1.3). Catalysed by aldehyde dehydrogenase (NAD+): EZJ17_09245.
